Pathway: Fructose and mannose metabolism - Clostridium sp. AWRP
KEGG pathway clos00051
Organism: Clostridium sp. AWRP (Prokaryotes > Bacteria > Clostridia > Clostridium)
The steps and any description are KEGG's general ones. This genome's genes are matched to them by orthology.
Class: Metabolism > Carbohydrate metabolism

GDP-L-Fuc biosynthesis, GDP-Man => GDP-L-Fuc (module M01016, complete in this genome)
1) GDP-mannose => GDP-4-dehydro-6-deoxy-D-mannose. GDP-mannose <=> GDP-4-dehydro-6-deoxy-D-mannose + H2O (R00888, EC 4.2.1.47). Catalysed by GDPmannose 4,6-dehydratase: gmd (DMR38_02275).
2) GDP-4-dehydro-6-deoxy-D-mannose => GDP-L-fucose. GDP-L-fucose + NADP+ <=> GDP-4-dehydro-6-deoxy-D-mannose + NADPH + H+ (R05692, EC 1.1.1.271). Catalysed by GDP-L-fucose synthase: DMR38_02280.

GDP-Man biosynthesis, Fru-6P => GDP-Man (module M01000, partly present)
1) D-Fructose 6-phosphate <=> D-Mannose 6-phosphate. D-Mannose 6-phosphate <=> D-Fructose 6-phosphate (R00772, EC 5.3.1.8). Catalysed by mannose-6-phosphate isomerase: DMR38_19670; mannose-1-phosphate guanylyltransferase / mannose-6-phosphate isomerase: DMR38_02365, DMR38_02455.
2) D-Mannose 6-phosphate <=> D-Mannose 1-phosphate. Reaction R01818. No gene is listed for this step.
3) D-Mannose 1-phosphate => GDP-mannose. GTP + D-Mannose 1-phosphate <=> Diphosphate + GDP-mannose (R00885, EC 2.7.7.13). Catalysed by mannose-1-phosphate guanylyltransferase: DMR38_13735; mannose-1-phosphate guanylyltransferase: DMR38_00860; mannose-1-phosphate guanylyltransferase / mannose-6-phosphate isomerase: DMR38_02365, DMR38_02455.

Further reactions
  D-Fructose 6-phosphate => D-Fructose 1,6-bisphosphate. ATP + D-Fructose 6-phosphate <=> ADP + D-Fructose 1,6-bisphosphate (R00756, EC 2.7.1.11). Catalysed by 6-phosphofructokinase 1: pfkA (DMR38_01510), pfkA (DMR38_03265), pfkA (DMR38_13350).
  D-Fructose 1,6-bisphosphate => D-Fructose 6-phosphate. D-Fructose 1,6-bisphosphate + H2O <=> D-Fructose 6-phosphate + Orthophosphate (R00762, EC 3.1.3.11). Catalysed by fructose-1,6-bisphosphatase III: DMR38_14735.
  D-Fructose 1,6-bisphosphate <=> D-Glyceraldehyde 3-phosphate. D-Fructose 1,6-bisphosphate <=> Glycerone phosphate + D-Glyceraldehyde 3-phosphate (R01068, EC 4.1.2.13). Catalysed by fructose-bisphosphate aldolase, class II: DMR38_00220, fba (DMR38_01295).
  D-Glyceraldehyde 3-phosphate <=> Glycerone phosphate (R01015, EC 5.3.1.1). Catalysed by triosephosphate isomerase (TIM): DMR38_19510, DMR38_19735.
  D-Fructose 1-phosphate <=> Glycerone phosphate + D-Glyceraldehyde (R02568, EC 4.1.2.13). Catalysed by fructose-bisphosphate aldolase, class II: DMR38_00220, fba.
  D-Fructose 1-phosphate => D-Fructose 1,6-bisphosphate. ATP + D-Fructose 1-phosphate <=> ADP + D-Fructose 1,6-bisphosphate (R13203, EC 2.7.1.56). Catalysed by 1-phosphofructokinase: pfkB (DMR38_10545).
  D-Fructose => D-Fructose 1-phosphate. Protein N(pi)-phospho-L-histidine + D-Fructose <=> Protein histidine + D-Fructose 1-phosphate (R03232, EC 2.7.1.202). Catalysed by fructose PTS system EIIA component: DMR38_13490; fructose PTS system EIIBC or EIIC component: DMR38_10540.
  L-Rhamnose <=> L-Rhamnulose (R02437, EC 5.3.1.14). Catalysed by L-rhamnose isomerase: rhaA (DMR38_21390).
  L-Rhamnulose => L-Rhamnulose 1-phosphate. ATP + L-Rhamnulose <=> ADP + L-Rhamnulose 1-phosphate (R03014, EC 2.7.1.5). Catalysed by rhamnulokinase: rhaB (DMR38_21395).
  L-Rhamnulose 1-phosphate => (S)-Lactaldehyde + Glycerone phosphate. L-Rhamnulose 1-phosphate <=> Glycerone phosphate + (S)-Lactaldehyde (R02263, EC 4.1.2.19). Catalysed by rhamnulose-1-phosphate aldolase: rhaD (DMR38_21385).
  L-Rhamnonate => 2-Dehydro-3-deoxy-L-rhamnonate. L-Rhamnonate <=> 2-Dehydro-3-deoxy-L-rhamnonate + H2O (R03774, EC 4.2.1.90). Catalysed by L-rhamnonate dehydratase: rhmD (DMR38_14125).
  alpha-D-Glucose <=> D-Fructose (R00878, EC 5.3.1.5). Catalysed by xylose isomerase: xylA (DMR38_09110).
  L-Fuculose 1-phosphate => (S)-Lactaldehyde + Glycerone phosphate. L-Fuculose 1-phosphate <=> Glycerone phosphate + (S)-Lactaldehyde (R02262, EC 4.1.2.17). Catalysed by L-fuculose-phosphate aldolase: DMR38_07840.
  D-Allose 6-phosphate <=> D-Allulose 6-phosphate (R09030, EC 5.3.1.6). Catalysed by ribose 5-phosphate isomerase B: rpiB (DMR38_01050), rpiB (DMR38_19755).

Modules complete in this genome
  GDP-L-Fuc biosynthesis, GDP-Man => GDP-L-Fuc (M01016)
